# Integrated stress response (ISR) signaling pathway - Thiomicrorhabdus sediminis
KEGG pathway thig04156
Organism: Thiomicrorhabdus sediminis (Prokaryotes > Bacteria > other Gammaproteobacteria > Thiomicrorhabdus)
Genes are placed on KEGG's reference pathway by orthology. The organism may not use every step.
Class: Cellular Processes > Cell growth and death

Genes
- htpG (FE785_03190): molecular chaperone HtpG [K04079]
- FE785_02075: tRNA-Met [K14230]
- FE785_03540: tRNA-Met [K14230]
- FE785_09330: tRNA-Met [K14230]
- dnaK (FE785_04635): molecular chaperone DnaK [K04043]
- groL (FE785_01820): chaperonin GroEL [K04077; EC 5.6.1.7]
